Organism: Puniceibacterium sediminis. Proteins placed by automatic annotation (unreviewed entries).

Sub-pathway: carbamoyl phosphate from L-arginine
Step 1 of 2: arginine deiminase (EC 3.5.3.6). Genes: arcA (SAMN06265370_11142, A0A238XGH5)
  L-arginine + H2O = L-citrulline + NH4(+) [RHEA:19597]

Pathway: L-arginine degradation via ADI pathway (amino-acid degradation) in Puniceibacterium sediminis.
